Organism: Sphingomonas changnyeongensis. Proteins placed by automatic annotation (unreviewed entries).

Sub-pathway: adenosylcobalamin from cob(II)yrinate a,c-diamide
Step 2 of 7: corrinoid adenosyltransferase (EC 2.5.1.17). Genes: GVO57_00770 (A0A7Z2NTX8), cobO (GVO57_08105, A0A7Z2S7X8)
  2 cob(II)yrinate a,c diamide + reduced [electron-transfer flavoprotein] + 2 ATP = 2 adenosylcob(III)yrinate a,c-diamide + 2 triphosphate + oxidized [electron-transfer flavoprotein] + 3 H(+) [RHEA:11528]
  2 cob(II)alamin + reduced [electron-transfer flavoprotein] + 2 ATP = 2 adenosylcob(III)alamin + 2 triphosphate + oxidized [electron-transfer flavoprotein] + 3 H(+) [RHEA:28671]
Step 5 of 7: adenosylcobinamide-phosphate guanylyltransferase (EC 2.7.7.62); adenosylcobinamide kinase (EC 2.7.1.156). Genes: cobU (GVO57_13070, A0A7Z2S5W2)
  adenosylcob(III)inamide phosphate + GTP + H(+) = adenosylcob(III)inamide-GDP + diphosphate [RHEA:22712]
  adenosylcob(III)inamide + ATP = adenosylcob(III)inamide phosphate + ADP + H(+) [RHEA:15769]
  adenosylcob(III)inamide + GTP = adenosylcob(III)inamide phosphate + GDP + H(+) [RHEA:15765]
Step 7 of 7: adenosylcobinamide-GDP ribazoletransferase (EC 2.7.8.26). Genes: cobS (GVO57_13080, A0A7Z2NY58)
  alpha-ribazole 5'-phosphate + adenosylcob(III)inamide-GDP = adenosylcob(III)alamin 5'-phosphate + GMP + H(+) [RHEA:23560]
  alpha-ribazole + adenosylcob(III)inamide-GDP = adenosylcob(III)alamin + GMP + H(+) [RHEA:16049]

Not placed at a step:
Other members. Genes: cobD (GVO57_08075, A0A7Z2NXX0), cobQ (GVO57_08080, A0A7Z2S9I9)

Pathway: adenosylcobalamin biosynthesis (cofactor biosynthesis) in Sphingomonas changnyeongensis.
